# Carbohydrate metabolism > nucleotide sugar biosynthesis > GDP-L-fucose biosynthesis > salvage biosynthesis > bifunctional L-fucokinase and GDP-L-fucose pyrophosphorylase

Organism: Malus domestica
Source: MapMan bin assignment (PLAZA 5.0)

Genes assigned to this bin (1):
- MD07G1153800

Identifier: 3.13.2.2.1
Parent bin: Carbohydrate metabolism > nucleotide sugar biosynthesis > GDP-L-fucose biosynthesis > salvage biosynthesis
